Tetrahydrofolate interconversion in Legionella antarctica

Class: One-carbon metabolism. Proteins placed by automatic annotation (unreviewed entries).

Member: glycine hydroxymethyltransferase (EC 2.1.2.1). Genes: glyA (TUM19329_12220, A0A6F8T318)
  (6R)-5,10-methylene-5,6,7,8-tetrahydrofolate + glycine + H2O = (6S)-5,6,7,8-tetrahydrofolate + L-serine [RHEA:15481]
Member: methylenetetrahydrofolate dehydrogenase (NADP(+)) (EC 1.5.1.5); methenyltetrahydrofolate cyclohydrolase (EC 3.5.4.9). Genes: folD (TUM19329_16170, A0A6F8T5L6)
  (6R)-5,10-methylene-5,6,7,8-tetrahydrofolate + NADP(+) = (6R)-5,10-methenyltetrahydrofolate + NADPH [RHEA:22812]
  (6R)-5,10-methenyltetrahydrofolate + H2O = (6R)-10-formyltetrahydrofolate + H(+) [RHEA:23700]
